Ribosome - Streptococcus mutans NN2025 (serotype c)
KEGG pathway smc03010
Organism: Streptococcus mutans NN2025 (serotype c) (Prokaryotes > Bacteria > Bacilli > Streptococcus)
The steps and any description are KEGG's general ones. This genome's genes are matched to them by orthology.
Class: Genetic Information Processing > Translation

Genes
* SmuNN2025rRNA0001: 16S ribosomal RNA [K01977]
* SmuNN2025rRNA0004: 16S ribosomal RNA [K01977]
* SmuNN2025rRNA0007: 16S ribosomal RNA [K01977]
* SmuNN2025rRNA0010: 16S ribosomal RNA [K01977]
* SmuNN2025rRNA0015: 16S ribosomal RNA [K01977]
* SmuNN2025rRNA0002: 23S ribosomal RNA [K01980]
* SmuNN2025rRNA0005: 23S ribosomal RNA [K01980]
* SmuNN2025rRNA0008: 23S ribosomal RNA [K01980]
* SmuNN2025rRNA0011: 23S ribosomal RNA [K01980]
* SmuNN2025rRNA0014: 23S ribosomal RNA [K01980]
* SmuNN2025rRNA0003: 5S ribosomal RNA [K01985]
* SmuNN2025rRNA0006: 5S ribosomal RNA [K01985]
* SmuNN2025rRNA0009: 5S ribosomal RNA [K01985]
* SmuNN2025rRNA0012: 5S ribosomal RNA [K01985]
* SmuNN2025rRNA0013: 5S ribosomal RNA [K01985]
* rs1 (SmuNN2025_0848): putative ribosomal protein S1 [K02945]
* rs2 (SmuNN2025_1780): 30S ribosomal protein S2 [K02967]
* rpsC (SmuNN2025_1757): 30S ribosomal protein S3 [K02982]
* SmuNN2025_1869: 30S ribosomal protein S4 [K02986]
* rpsE (SmuNN2025_1746): 30S ribosomal protein S5 [K02988]
* rpsF (SmuNN2025_0279): 30S ribosomal protein S6 [K02990]
* SmuNN2025_1592: 30S ribosomal protein S7 [K02992]
* rpsH (SmuNN2025_1749): 30S ribosomal protein S8 [K02994]
* SmuNN2025_0143: 30S ribosomal protein S9 [K02996]
* SmuNN2025_1764: ribosomal protein S10 [K02946]
* rs11 (SmuNN2025_1739): 30S ribosomal protein S11 [K02948]
* SmuNN2025_1593: 30S ribosomal protein S12 [K02950]
* rs13 (SmuNN2025_1740): 30S ribosomal protein S13 [K02952]
* rs14 (SmuNN2025_1750): ribosomal protein S14 [K02954]
* SmuNN2025_0127: 30S ribosomal protein S15 [K02956]
* SmuNN2025_1151: 30S ribosomal protein S16 [K02959]
* SmuNN2025_1754: 30S ribosomal protein S17 [K02961]
* rpsR (SmuNN2025_0281): 30S ribosomal protein S18 [K02963]
* SmuNN2025_1759: 30S ribosomal protein S19 [K02965]
* rpsT (SmuNN2025_0914): putative 30S ribosomal protein S20 [K02968]
* SmuNN2025_1196: 30S ribosomal protein S21 [K02970]
* rl1 (SmuNN2025_0489): 50S ribosomal protein L1 [K02863]
* SmuNN2025_1760: 50S ribosomal protein L2 [K02886]
* SmuNN2025_1763: 50S ribosomal protein L3 [K02906]
* SmuNN2025_1762: 50S ribosomal protein L4 [K02926]
* SmuNN2025_1751: 50S ribosomal protein L5 [K02931]
* rl6 (SmuNN2025_1748): 50S ribosomal protein L6 [K02933]
* SmuNN2025_1872: 50S ribosomal protein L9 [K02939]
* rplJ (SmuNN2025_1072): 50S ribosomal protein L10 [K02864]
* rplK (SmuNN2025_0488): 50S ribosomal protein L11 [K02867]
* SmuNN2025_1070: 50S ribosomal protein L7/L12 [K02935]
* SmuNN2025_0142: 50S ribosomal protein L13 [K02871]
* SmuNN2025_1753: 50S ribosomal protein L14 [K02874]
* rl15 (SmuNN2025_1744): 50S ribosomal protein L15 [K02876]
* SmuNN2025_1756: 50S ribosomal protein L16 [K02878]
* rl17 (SmuNN2025_1737): 50S ribosomal protein L17 [K02879]
* rl18 (SmuNN2025_1747): 50S ribosomal protein L18 [K02881]
* rl19 (SmuNN2025_0771): 50S ribosomal protein L19 [K02884]
* SmuNN2025_1300: 50S ribosomal protein L20 [K02887]
* SmuNN2025_1168: 50S ribosomal protein L21 [K02888]
* rplV (SmuNN2025_1758): 50S ribosomal protein L22 [K02890]
* SmuNN2025_1761: 50S ribosomal protein L23 [K02892]
* SmuNN2025_1752: 50S ribosomal protein L24 [K02895]
* SmuNN2025_1166: 50S ribosomal protein L27 [K02899]
* SmuNN2025_0110: 50S ribosomal protein L28 [K02902]
* rpmC (SmuNN2025_1755): 50S ribosomal protein L29 [K02904]
* rl30 (SmuNN2025_1745): 50S ribosomal protein L30 [K02907]
* rl31 (SmuNN2025_0761): 50S ribosomal protein L31 [K02909]
* SmuNN2025_1610: 50S ribosomal protein L34 [K02914]
* rpmI (SmuNN2025_1301): 50S ribosomal protein L35 [K02916]
